# Riboflavin metabolism - Haemophilus pittmaniae
KEGG pathway hpit00740
Organism: Haemophilus pittmaniae (Prokaryotes > Bacteria > other Gammaproteobacteria > Haemophilus)
Derived from the reference map by orthology, which does not show that the pathway is active here.
Class: Metabolism > Metabolism of cofactors and vitamins

Riboflavin biosynthesis, plants and bacteria, GTP => riboflavin/FMN/FAD (module M00125, complete in this genome)
1. GTP => 2,5-Diamino-6-(5-phospho-D-ribosylamino)pyrimidin-4(3H)-one. GTP + 4 H2O <=> Formate + 2,5-Diamino-6-(5-phospho-D-ribosylamino)pyrimidin-4(3H)-one + 2 Orthophosphate (R00425, EC 3.5.4.25). Catalysed by GTP cyclohydrolase II: ribA (NCTC13334_01778).
2. 2,5-Diamino-6-(5-phospho-D-ribosylamino)pyrimidin-4(3H)-one => 5-Amino-6-(5'-phosphoribosylamino)uracil. 2,5-Diamino-6-(5-phospho-D-ribosylamino)pyrimidin-4(3H)-one + H2O <=> 5-Amino-6-(5'-phosphoribosylamino)uracil + Ammonia (R03459, EC 3.5.4.26). Catalysed by diaminohydroxyphosphoribosylaminopyrimidine deaminase / 5-amino-6-(5-phosphoribosylamino)uracil reductase: ribD (NCTC13334_01253).
3. 5-Amino-6-(5'-phosphoribosylamino)uracil => 5-Amino-6-(5'-phospho-D-ribitylamino)uracil. 5-Amino-6-(5'-phospho-D-ribitylamino)uracil + NADP+ <=> 5-Amino-6-(5'-phosphoribosylamino)uracil + NADPH + H+ (R03458, EC 1.1.1.193). Catalysed by diaminohydroxyphosphoribosylaminopyrimidine deaminase / 5-amino-6-(5-phosphoribosylamino)uracil reductase: ribD.
4. 5-Amino-6-(5'-phospho-D-ribitylamino)uracil => 5-Amino-6-(1-D-ribitylamino)uracil. 5-Amino-6-(5'-phospho-D-ribitylamino)uracil + H2O <=> 5-Amino-6-(1-D-ribitylamino)uracil + Orthophosphate (R07280, EC 3.1.3.104). Catalysed by FMN hydrolase / 5-amino-6-(5-phospho-D-ribitylamino)uracil phosphatase: NCTC13334_00216.
5. New starting compound: D-Ribulose 5-phosphate => L-3,4-Dihydroxybutan-2-one 4-phosphate. D-Ribulose 5-phosphate <=> L-3,4-Dihydroxybutan-2-one 4-phosphate + Formate (R07281, EC 4.1.99.12). Catalysed by 3,4-dihydroxy 2-butanone 4-phosphate synthase: ribB (NCTC13334_00327).
6. 5-Amino-6-(1-D-ribitylamino)uracil + L-3,4-Dihydroxybutan-2-one 4-phosphate => 6,7-Dimethyl-8-(D-ribityl)lumazine. 5-Amino-6-(1-D-ribitylamino)uracil + L-3,4-Dihydroxybutan-2-one 4-phosphate <=> 6,7-Dimethyl-8-(D-ribityl)lumazine + 2 H2O + Orthophosphate (R04457, EC 2.5.1.78). Catalysed by 6,7-dimethyl-8-ribityllumazine synthase: ribH (NCTC13334_01588).
7. 6,7-Dimethyl-8-(D-ribityl)lumazine => Riboflavin. 2 6,7-Dimethyl-8-(D-ribityl)lumazine <=> Riboflavin + 5-Amino-6-(1-D-ribitylamino)uracil (R00066, EC 2.5.1.9). Catalysed by riboflavin synthase: ribE (NCTC13334_01533).
8. Riboflavin => FMN. ATP + Riboflavin <=> ADP + FMN (R00549, EC 2.7.1.26). Catalysed by riboflavin kinase / FMN adenylyltransferase: ribF (NCTC13334_00344).
9. FMN => FAD. ATP + FMN <=> Diphosphate + FAD (R00161, EC 2.7.7.2). Catalysed by riboflavin kinase / FMN adenylyltransferase: ribF.

Further reactions
  FMN => Riboflavin. FMN + H2O <=> Riboflavin + Orthophosphate (R00548, EC 3.1.3.102, 3.1.3.2). Catalysed by acid phosphatase (class B): aphA_2 (NCTC13334_00759); FMN hydrolase / 5-amino-6-(5-phospho-D-ribitylamino)uracil phosphatase: NCTC13334_00216.
  Dimethylallyl diphosphate => Dimethylallyl phosphate. Dimethylallyl diphosphate + H2O <=> Dimethylallyl phosphate + Orthophosphate (R12896, EC 3.6.1.-). Catalysed by ADP-ribose diphosphatase: nudF (NCTC13334_01178).

Modules complete in this genome
  Riboflavin biosynthesis, plants and bacteria, GTP => riboflavin/FMN/FAD (M00125)
